Organism: Kinneretia aquatilis. Proteins placed by automatic annotation (unreviewed entries).

Member: phosphogluconate dehydratase (EC 4.2.1.12). Genes: edd (C1O66_04615, A0A2N8KTV9)
  6-phospho-D-gluconate = 2-dehydro-3-deoxy-6-phospho-D-gluconate + H2O [RHEA:17277]

Pathway: Entner-Doudoroff pathway (carbohydrate metabolism) in Kinneretia aquatilis.
